Pathway: Pyrimidine metabolism - Ammodytes marinus (lesser sand-eel)
KEGG pathway ammm00240
Organism: Ammodytes marinus (lesser sand-eel)
Projected from a reference pathway through KEGG orthologs, so not all of it need apply to this organism.
Only part of this genome's gene assignments is listed here.
Class: Metabolism > Nucleotide metabolism

## Reactions
3-Ureidopropionate => beta-Alanine. 3-Ureidopropionate + H2O <=> beta-Alanine + CO2 + Ammonia (R00905, EC 3.5.1.6). Catalysed by beta-ureidopropionase: upb1 (307260080).
(R)-3-Ureidoisobutyrate => (R)-3-Amino-2-methylpropanoate. (R)-3-Ureidoisobutyrate + H2O <=> (R)-3-Amino-2-methylpropanoate + CO2 + Ammonia (R04666, EC 3.5.1.6). Catalysed by beta-ureidopropionase: upb1.
L-Glutamine => Carbamoyl phosphate. 2 ATP + L-Glutamine + HCO3- + H2O <=> 2 ADP + Orthophosphate + L-Glutamate + Carbamoyl phosphate (R00575, EC 6.3.5.5). Catalysed by carbamoyl-phosphate synthase / aspartate carbamoyltransferase / dihydroorotase: cad (307265662).
Carbamoyl phosphate => N-Carbamoyl-L-aspartate. Carbamoyl phosphate + L-Aspartate <=> Orthophosphate + N-Carbamoyl-L-aspartate (R01397, EC 2.1.3.2). Catalysed by carbamoyl-phosphate synthase / aspartate carbamoyltransferase / dihydroorotase: cad.
N-Carbamoyl-L-aspartate <=> (S)-Dihydroorotate. (S)-Dihydroorotate + H2O <=> N-Carbamoyl-L-aspartate (R01993, EC 3.5.2.3). Catalysed by carbamoyl-phosphate synthase / aspartate carbamoyltransferase / dihydroorotase: cad.
UDP => dUDP. dUDP + Thioredoxin disulfide + H2O <=> Thioredoxin + UDP (R02018, EC 1.17.4.1). Catalysed by ribonucleoside-diphosphate reductase subunit M2: rrm2b (307264587), rrm2 (307266081), LOC307266082 (307266082).
dTMP => dTDP. ATP + dTMP <=> ADP + dTDP (R02094, EC 2.7.4.9). Catalysed by dTMP kinase: dtymk (307254768).
UMP <=> UDP. ATP + UMP <=> ADP + UDP (R00158, EC 2.7.4.14). Catalysed by UMP-CMP kinase: cmpk (307255781).
UMP => Uridine. UMP + H2O <=> Uridine + Orthophosphate (R00963, EC 3.1.3.5). Catalysed by 5'-nucleotidase: nt5c2b (307251675), nt5c2a (307257404), LOC307261980 (307261980), nt5c1aa (307264169), nt5c2l1 (307265050), LOC307265902 (307265902), nt5m (307266559).
Uridine => UMP. ATP + Uridine <=> ADP + UMP (R00964, EC 2.7.1.48). Catalysed by uridine kinase: uckl1a (307252909), uckl1b (307253450), uck2a (307254716), uck2b (307254957), uck1 (307265225), LOC307266053 (307266053).
Uridine => UMP. UTP + Uridine <=> UDP + UMP (R00967). Catalysed by uridine kinase: uckl1a, uckl1b, uck2a, uck2b, uck1, LOC307266053.
Uridine => UMP. GTP + Uridine <=> GDP + UMP (R00968, EC 2.7.1.48). Catalysed by uridine kinase: uckl1a, uckl1b, uck2a, uck2b, uck1, LOC307266053.
Uridine => UMP. ITP + Uridine <=> IDP + UMP (R00970). Catalysed by uridine kinase: uckl1a, uckl1b, uck2a, uck2b, uck1, LOC307266053.
Uridine <=> Uracil. Uridine + Orthophosphate <=> Uracil + alpha-D-Ribose 1-phosphate (R01876, EC 2.4.2.3). Catalysed by uridine phosphorylase: upp2 (307258487), upp1 (307259399).
Uridine => UMP. dGTP + Uridine <=> dGDP + UMP (R01880). Catalysed by uridine kinase: uckl1a, uckl1b, uck2a, uck2b, uck1, LOC307266053.
Uridine => UMP. dTTP + Uridine <=> dTDP + UMP (R02097). Catalysed by uridine kinase: uckl1a, uckl1b, uck2a, uck2b, uck1, LOC307266053.
Uridine => UMP. dCTP + Uridine <=> dCDP + UMP (R02327). Catalysed by uridine kinase: uckl1a, uckl1b, uck2a, uck2b, uck1, LOC307266053.
Uridine => UMP. dUTP + Uridine <=> dUDP + UMP (R02332). Catalysed by uridine kinase: uckl1a, uckl1b, uck2a, uck2b, uck1, LOC307266053.
dUMP => dUDP. ATP + dUMP <=> ADP + dUDP (R02098, EC 2.7.4.9). Catalysed by dTMP kinase: dtymk.
dUMP => Deoxyuridine. dUMP + H2O <=> Deoxyuridine + Orthophosphate (R02102, EC 3.1.3.5, 3.1.3.89). Catalysed by 5'-nucleotidase: nt5c2b, nt5c2a, LOC307261980, nt5c1aa, nt5c2l1, LOC307265902, nt5m; 5'-deoxynucleotidase: hddc2 (307265936).
Deoxyuridine <=> Uracil. Deoxyuridine + Orthophosphate <=> Uracil + 2-Deoxy-D-ribose 1-phosphate (R02484, EC 2.4.2.3). Catalysed by uridine phosphorylase: upp2, upp1.
dTMP => Thymidine. dTMP + H2O <=> Thymidine + Orthophosphate (R01569, EC 3.1.3.5, 3.1.3.89). Catalysed by 5'-nucleotidase: nt5c2b, nt5c2a, LOC307261980, nt5c1aa, nt5c2l1, LOC307265902, nt5m; 5'-deoxynucleotidase: hddc2.
Cytidine => CMP. ATP + Cytidine <=> ADP + CMP (R00513, EC 2.7.1.48). Catalysed by uridine kinase: uckl1a, uckl1b, uck2a, uck2b, uck1, LOC307266053.
CMP => Cytidine. CMP + H2O <=> Cytidine + Orthophosphate (R00511, EC 3.1.3.5). Catalysed by 5'-nucleotidase: nt5c2b, nt5c2a, LOC307261980, nt5c1aa, nt5c2l1, LOC307265902, nt5m.
Cytidine => CMP. UTP + Cytidine <=> UDP + CMP (R00516). Catalysed by uridine kinase: uckl1a, uckl1b, uck2a, uck2b, uck1, LOC307266053.
CMP <=> CDP. ATP + CMP <=> ADP + CDP (R00512, EC 2.7.4.14). Catalysed by UMP-CMP kinase: cmpk.
CDP => dCDP. dCDP + Thioredoxin disulfide + H2O <=> Thioredoxin + CDP (R02024, EC 1.17.4.1). Catalysed by ribonucleoside-diphosphate reductase subunit M2: rrm2b, rrm2, LOC307266082.
dCMP => Deoxycytidine. dCMP + H2O <=> Deoxycytidine + Orthophosphate (R01664, EC 3.1.3.5, 3.1.3.89). Catalysed by 5'-nucleotidase: nt5c2b, nt5c2a, LOC307261980, nt5c1aa, nt5c2l1, LOC307265902, nt5m; 5'-deoxynucleotidase: hddc2.
dCMP <=> dCDP. ATP + dCMP <=> ADP + dCDP (R01665, EC 2.7.4.14). Catalysed by UMP-CMP kinase: cmpk.
Cytidine => CMP. GTP + Cytidine <=> GDP + CMP (R00517, EC 2.7.1.48). Catalysed by uridine kinase: uckl1a, uckl1b, uck2a, uck2b, uck1, LOC307266053.
Cytidine => CMP. dATP + Cytidine <=> dADP + CMP (R01548). Catalysed by uridine kinase: uckl1a, uckl1b, uck2a, uck2b, uck1, LOC307266053.
Cytidine => CMP. dGTP + Cytidine <=> dGDP + CMP (R02091). Catalysed by uridine kinase: uckl1a, uckl1b, uck2a, uck2b, uck1, LOC307266053.
Cytidine => CMP. dCTP + Cytidine <=> dCDP + CMP (R02371). Catalysed by uridine kinase: uckl1a, uckl1b, uck2a, uck2b, uck1, LOC307266053.
Cytidine => CMP. dUTP + Cytidine <=> dUDP + CMP (R02372). Catalysed by uridine kinase: uckl1a, uckl1b, uck2a, uck2b, uck1, LOC307266053.
